Pathway: D-Amino acid metabolism - Tessaracoccus sp. T2.5-30
KEGG pathway tez00470
Organism: Tessaracoccus sp. T2.5-30 (Prokaryotes > Bacteria > Actinomycetota > Tessaracoccus)
Derived from the reference map by orthology, which does not show that the pathway is active here.
Class: Metabolism > Metabolism of other amino acids

## Reactions
* L-Alanine <=> D-Alanine (R00401, EC 5.1.1.1). Catalysed by alanine racemase: BKM78_06530.
* D-Alanine => D-Alanyl-D-alanine. ATP + 2 D-Alanine <=> ADP + Orthophosphate + D-Alanyl-D-alanine (R01150, EC 6.3.2.4). Catalysed by D-alanine-D-alanine ligase: BKM78_08075.
* D-Glutamine => D-Glutamate. D-Glutamine + H2O <=> D-Glutamate + Ammonia (R01579, EC 3.5.1.2). Catalysed by phosphoribosylformylglycinamidine synthase subunit PurQ / glutaminase: BKM78_11380.
* D-Glutamate => UDP-N-acetylmuramoyl-L-alanyl-D-glutamate. ATP + UDP-N-acetylmuramoyl-L-alanine + D-Glutamate <=> ADP + Orthophosphate + UDP-N-acetylmuramoyl-L-alanyl-D-glutamate (R02783, EC 6.3.2.9). Catalysed by UDP-N-acetylmuramoylalanine--D-glutamate ligase: BKM78_12950.
* L-Glutamate <=> D-Glutamate (R00260, EC 5.1.1.3). Catalysed by glutamate racemase: BKM78_03750.
* LL-2,6-Diaminoheptanedioate <=> meso-2,6-Diaminoheptanedioate (R02735, EC 5.1.1.7). Catalysed by diaminopimelate epimerase: BKM78_01875.
* meso-2,6-Diaminoheptanedioate => L-Lysine. meso-2,6-Diaminoheptanedioate <=> L-Lysine + CO2 (R00451, EC 4.1.1.20). Catalysed by diaminopimelate decarboxylase: BKM78_01430.

## Other genes on the map
* BKM78_01955: D-alanine--D-alanine ligase
